# Acinetobacter sp. ANC 7924

Carbohydrate-active enzymes of this genome, by CAZy family (locus or protein name [GenBank protein]).
Taxonomy ID: 3151493
Lineage: cellular organisms; Bacteria; Pseudomonadati; Pseudomonadota; Gammaproteobacteria; Moraxellales; Moraxellaceae; Acinetobacter; unclassified Acinetobacter
Glycoside Hydrolases (GH) in 13 proteins; GlycosylTransferases (GT) in 27 proteins; Carbohydrate Esterases (CE) in 3 proteins; Carbohydrate-Binding Modules (CBM) in 4 proteins

GH3 (1): ABEF82_12590 (NagZ) [XBD58276.1]
GH23 (4): ABEF82_10615 [XBD57920.1]; ABEF82_10580 [XBD57914.1]; ABEF82_02715 [XBD60033.1]; ABEF82_08250 [XBD60081.1]
GH23+CBM50+CBM50+CBM50+CBM50+CBM50 (1): ABEF82_05050 [XBD59572.1]
GH25 (1): ABEF82_01170 [XBD58893.1]
GH103 (2): ABEF82_09915 (MltB) [XBD57791.1]; ABEF82_14675 [XBD58649.1]
GH153 (1): ABEF82_04620 (PgaB) [XBD59501.1]
GHnc (2): ABEF82_10075 (MltG) [XBD57821.1]; ABEF82_09920 [XBD57792.1]
GT2 (4): ABEF82_04610 (PgaC) [XBD59499.1]; ABEF82_12250 [XBD58212.1]; ABEF82_07485 [XBD60005.1]; ABEF82_01790 [XBD59001.1]
GT4 (10): ABEF82_01820 [XBD59007.1]; ABEF82_01835 [XBD59010.1]; ABEF82_12245 [XBD60111.1]; ABEF82_00360 [XBD58748.1]; ABEF82_00365 [XBD58749.1]; ABEF82_00495 [XBD58775.1]; ABEF82_00355 [XBD58747.1]; ABEF82_12870 [XBD58329.1]; ABEF82_01830 [XBD59009.1]; ABEF82_01825 [XBD59008.1]
GT19 (1): ABEF82_08160 (LpxB) [XBD57468.1]
GT20 (1): ABEF82_07475 [XBD60003.1]
GT25 (1): ABEF82_12235 [XBD58211.1]
GT28 (1): ABEF82_14160 (MurG) [XBD58559.1]
GT30 (1): ABEF82_14040 [XBD58538.1]
GT51 (3): ABEF82_04445 (MtgA) [XBD59469.1]; ABEF82_01710 (PonA) [XBD58988.1]; ABEF82_09705 (MrcB) [XBD57751.1]
GT101 (1): ABEF82_12270 [XBD58216.1]
GT107+GT107 (1): ABEF82_00540 [XBD58784.1]
GT119 (2): ABEF82_01400 (FtsW) [XBD58938.1]; ABEF82_08435 (RodA) [XBD57515.1]
GTnc (1): ABEF82_00530 [XBD58782.1]
CE4 (1): ABEF82_14235 (PuuE) [XBD58573.1]
CE4+GHnc (1): ABEF82_04605 (PgaB) [XBD59498.1]
CE11 (1): ABEF82_14130 (LpxC) [XBD58553.1]
CBM50 (3): ABEF82_01090 [XBD58883.1]; ABEF82_03605 (LysM) [XBD59311.1]; ABEF82_05600 [XBD59662.1]